EMBL GEMs Methyloversatilis discipulorum FAM1: Cell Envelope Biosynthesis
Organism: Methyloversatilis discipulorum FAM1
119 reactions and 44 genes.
The model file names no subsystems; reactions are grouped by the subsystem or pathway that their identifiers have in BiGG, VMH, KEGG or MetaCyc, so a group may be only a fragment of its pathway.

- Acetoacetyl-ACP + H+ + Nicotinamide adenine dinucleotide phosphate - reduced ⇌ (3R)-3-Hydroxyacyl-[acyl-carrier protein] + Nicotinamide adenine dinucleotide phosphate in the cytosol. 3-oxoacyl-[acyl-carrier-protein] reductase (n-C4:0) (EC 1.1.1.100), encoded by METFAM1_RS0100185 [WP_019917416_1] or phbB [WP_024300358_1] or WP_088178174.1.
- (3R)-3-Hydroxyacyl-[acyl-carrier protein] → But-2-enoyl-[acyl-carrier protein] + H2O in the cytosol. 3-hydroxyacyl-[acyl-carrier-protein] dehydratase (n-C4:0) (EC 4.2.1.58), encoded by fabZ [WP_019918215_1].
- But-2-enoyl-[acyl-carrier protein] + H+ + Nicotinamide adenine dinucleotide - reduced → Butyryl-ACP (n-C4:0ACP) + Nicotinamide adenine dinucleotide in the cytosol. Enoyl-[acyl-carrier-protein] reductase (NADH) (n-C4:0) (EC 2.3.1.-), encoded by fabI [WP_019916322_1] or METFAM1_RS0103870 [WP_019918251_1] or fabI [WP_019918989_1].
- Butyryl-ACP (n-C4:0ACP) + H+ + Malonyl-[acyl-carrier protein] → 3-Oxohexanoyl-[acyl-carrier protein] + Acyl carrier protein + CO2 in the cytosol. 3-oxoacyl-[acyl-carrier-protein] synthase (n-C6:0) (EC 2.3.1.86), encoded by METFAM1_RS0101830 [WP_019917803_1] or fabF [WP_024300379_1].
- 3-Oxohexanoyl-[acyl-carrier protein] + H+ + Nicotinamide adenine dinucleotide phosphate - reduced ⇌ (R)-3-Hydroxyhexanoyl-[acyl-carrier protein] + Nicotinamide adenine dinucleotide phosphate in the cytosol. 3-oxoacyl-[acyl-carrier-protein] reductase (n-C6:0) (EC 2.3.1.86), encoded by METFAM1_RS0100185 [WP_019917416_1] or phbB [WP_024300358_1] or WP_088178174.1.
- (R)-3-Hydroxyhexanoyl-[acyl-carrier protein] → H2O + Trans-Hex-2-enoyl-[acyl-carrier protein] in the cytosol. 3-hydroxyacyl-[acyl-carrier-protein] dehydratase (n-C6:0) (EC 4.2.1.59), encoded by fabZ [WP_019918215_1].
- H+ + Nicotinamide adenine dinucleotide - reduced + Trans-Hex-2-enoyl-[acyl-carrier protein] → Hexanoyl-ACP (n-C6:0ACP) + Nicotinamide adenine dinucleotide in the cytosol. Enoyl-[acyl-carrier-protein] reductase (NADH) (n-C6:0) (EC 2.3.1.-), encoded by fabI [WP_019916322_1] or METFAM1_RS0103870 [WP_019918251_1] or fabI [WP_019918989_1].
- H+ + Hexanoyl-ACP (n-C6:0ACP) + Malonyl-[acyl-carrier protein] → 3-Oxooctanoyl-[acyl-carrier protein] + Acyl carrier protein + CO2 in the cytosol. 3-oxoacyl-[acyl-carrier-protein] synthase (n-C8:0) (EC 2.3.1.86), encoded by METFAM1_RS0101830 [WP_019917803_1] or fabF [WP_024300379_1].
- 3-Oxooctanoyl-[acyl-carrier protein] + H+ + Nicotinamide adenine dinucleotide phosphate - reduced ⇌ (R)-3-Hydroxyoctanoyl-[acyl-carrier protein] + Nicotinamide adenine dinucleotide phosphate in the cytosol. 3-oxoacyl-[acyl-carrier-protein] reductase (n-C8:0) (EC 2.3.1.86), encoded by METFAM1_RS0100185 [WP_019917416_1] or phbB [WP_024300358_1] or WP_088178174.1.
- (R)-3-Hydroxyoctanoyl-[acyl-carrier protein] → H2O + Trans-Oct-2-enoyl-[acyl-carrier protein] in the cytosol. 3-hydroxyacyl-[acyl-carrier-protein] dehydratase (n-C8:0) (EC 4.2.1.59), encoded by fabZ [WP_019918215_1].
- H+ + Nicotinamide adenine dinucleotide - reduced + Trans-Oct-2-enoyl-[acyl-carrier protein] → Nicotinamide adenine dinucleotide + Octanoyl-ACP (n-C8:0ACP) in the cytosol. Enoyl-[acyl-carrier-protein] reductase (NADH) (n-C8:0) (EC 2.3.1.-), encoded by fabI [WP_019916322_1] or METFAM1_RS0103870 [WP_019918251_1] or fabI [WP_019918989_1].
- H+ + Malonyl-[acyl-carrier protein] + Octanoyl-ACP (n-C8:0ACP) → 3-Oxodecanoyl-[acyl-carrier protein] + Acyl carrier protein + CO2 in the cytosol. 3-oxoacyl-[acyl-carrier-protein] synthase (n-C10:0) (EC 2.3.1.86), encoded by METFAM1_RS0101830 [WP_019917803_1] or fabF [WP_024300379_1].
- 3-Oxodecanoyl-[acyl-carrier protein] + H+ + Nicotinamide adenine dinucleotide phosphate - reduced ⇌ (R)-3-Hydroxydecanoyl-[acyl-carrier protein] + Nicotinamide adenine dinucleotide phosphate in the cytosol. 3-oxoacyl-[acyl-carrier-protein] reductase (n-C10:0) (EC 2.3.1.86), encoded by METFAM1_RS0100185 [WP_019917416_1] or phbB [WP_024300358_1] or WP_088178174.1.
- (R)-3-Hydroxydecanoyl-[acyl-carrier protein] → H2O + Trans-Dec-2-enoyl-[acyl-carrier protein] in the cytosol. 3-hydroxyacyl-[acyl-carrier-protein] dehydratase (n-C10:0) (EC 4.2.1.59), encoded by fabZ [WP_019918215_1].
- H+ + Nicotinamide adenine dinucleotide - reduced + Trans-Dec-2-enoyl-[acyl-carrier protein] → Decanoyl-ACP (n-C10:0ACP) + Nicotinamide adenine dinucleotide in the cytosol. Enoyl-[acyl-carrier-protein] reductase (NADH) (n-C10:0) (EC 2.3.1.-), encoded by fabI [WP_019916322_1] or METFAM1_RS0103870 [WP_019918251_1] or fabI [WP_019918989_1].
- Decanoyl-ACP (n-C10:0ACP) + H+ + Malonyl-[acyl-carrier protein] → 3-Oxododecanoyl-[acyl-carrier protein] + Acyl carrier protein + CO2 in the cytosol. 3-oxoacyl-[acyl-carrier-protein] synthase (n-C12:0) (EC 2.3.1.86), encoded by METFAM1_RS0101830 [WP_019917803_1] or fabF [WP_024300379_1].
- 3-Oxododecanoyl-[acyl-carrier protein] + H+ + Nicotinamide adenine dinucleotide phosphate - reduced ⇌ (R)-3-Hydroxydodecanoyl-[acyl-carrier protein] + Nicotinamide adenine dinucleotide phosphate in the cytosol. 3-oxoacyl-[acyl-carrier-protein] reductase (n-C12:0) (EC 2.3.1.86), encoded by METFAM1_RS0100185 [WP_019917416_1] or phbB [WP_024300358_1] or WP_088178174.1.
- (R)-3-Hydroxydodecanoyl-[acyl-carrier protein] → H2O + Trans-Dodec-2-enoyl-[acyl-carrier protein] in the cytosol. 3-hydroxyacyl-[acyl-carrier-protein] dehydratase (n-C12:0) (EC 4.2.1.59), encoded by fabZ [WP_019918215_1].
- H+ + Nicotinamide adenine dinucleotide - reduced + Trans-Dodec-2-enoyl-[acyl-carrier protein] → Dodecanoyl-ACP (n-C12:0ACP) + Nicotinamide adenine dinucleotide in the cytosol. Enoyl-[acyl-carrier-protein] reductase (NADH) (n-C12:0) (EC 2.3.1.-), encoded by fabI [WP_019916322_1] or METFAM1_RS0103870 [WP_019918251_1] or fabI [WP_019918989_1].
- Dodecanoyl-ACP (n-C12:0ACP) + H+ + Malonyl-[acyl-carrier protein] → 3-Oxotetradecanoyl-[acyl-carrier protein] + Acyl carrier protein + CO2 in the cytosol. 3-oxoacyl-[acyl-carrier-protein] synthase (n-C14:0) (EC 2.3.1.86), encoded by METFAM1_RS0101830 [WP_019917803_1] or fabF [WP_024300379_1].
- 3-Oxotetradecanoyl-[acyl-carrier protein] + H+ + Nicotinamide adenine dinucleotide phosphate - reduced ⇌ (R)-3-Hydroxytetradecanoyl-[acyl-carrier protein] + Nicotinamide adenine dinucleotide phosphate in the cytosol. 3-oxoacyl-[acyl-carrier-protein] reductase (n-C14:0) (EC 2.3.1.86), encoded by METFAM1_RS0100185 [WP_019917416_1] or phbB [WP_024300358_1] or WP_088178174.1.
- (R)-3-Hydroxytetradecanoyl-[acyl-carrier protein] → H2O + Trans-Tetradec-2-enoyl-[acyl-carrier protein] in the cytosol. 3-hydroxyacyl-[acyl-carrier-protein] dehydratase (n-C14:0) (EC 4.2.1.59), encoded by fabZ [WP_019918215_1].
- H+ + Nicotinamide adenine dinucleotide - reduced + Trans-Tetradec-2-enoyl-[acyl-carrier protein] → Myristoyl-ACP (n-C14:0ACP) + Nicotinamide adenine dinucleotide in the cytosol. Enoyl-[acyl-carrier-protein] reductase (NADH) (n-C14:0) (EC 2.3.1.-), encoded by fabI [WP_019916322_1] or METFAM1_RS0103870 [WP_019918251_1] or fabI [WP_019918989_1].
- H+ + Malonyl-[acyl-carrier protein] + Myristoyl-ACP (n-C14:0ACP) → 3-Oxohexadecanoyl-[acyl-carrier protein] + Acyl carrier protein + CO2 in the cytosol. 3-oxoacyl-[acyl-carrier-protein] synthase (n-C16:0) (EC 2.3.1.86), encoded by METFAM1_RS0101830 [WP_019917803_1] or fabF [WP_024300379_1].
- 3-Oxohexadecanoyl-[acyl-carrier protein] + H+ + Nicotinamide adenine dinucleotide phosphate - reduced ⇌ R-3-hydroxypalmitoyl-[acyl-carrier protein] + Nicotinamide adenine dinucleotide phosphate in the cytosol. 3-oxoacyl-[acyl-carrier-protein] reductase (n-C16:0) (EC 2.3.1.86), encoded by METFAM1_RS0100185 [WP_019917416_1] or phbB [WP_024300358_1] or WP_088178174.1.
- R-3-hydroxypalmitoyl-[acyl-carrier protein] → H2O + Trans-Hexadec-2-enoyl-[acyl-carrier protein] in the cytosol. 3-hydroxyacyl-[acyl-carrier-protein] dehydratase (n-C16:0) (EC 4.2.1.59), encoded by fabZ [WP_019918215_1].
- H+ + Nicotinamide adenine dinucleotide - reduced + Trans-Hexadec-2-enoyl-[acyl-carrier protein] → Nicotinamide adenine dinucleotide + Palmitoyl-ACP (n-C16:0ACP) in the cytosol. Enoyl-[acyl-carrier-protein] reductase (NADH) (n-C16:0) (EC 1.3.1.9), encoded by fabI [WP_019916322_1] or METFAM1_RS0103870 [WP_019918251_1] or fabI [WP_019918989_1].
- H+ + Malonyl-[acyl-carrier protein] + Palmitoyl-ACP (n-C16:0ACP) → 3-Oxooctadecanoyl-[acyl-carrier protein] + Acyl carrier protein + CO2 in the cytosol. 3-oxoacyl-[acyl-carrier-protein] synthase (n-C18:0) (EC 2.3.1.41), encoded by METFAM1_RS0101830 [WP_019917803_1] or fabF [WP_024300379_1].
- 3-Oxooctadecanoyl-[acyl-carrier protein] + H+ + Nicotinamide adenine dinucleotide phosphate - reduced ⇌ (R)-3-Hydroxyoctadecanoyl-[acyl-carrier protein] + Nicotinamide adenine dinucleotide phosphate in the cytosol. 3-oxoacyl-[acyl-carrier-protein] reductase (n-C18:0) (EC 1.1.1.100), encoded by METFAM1_RS0100185 [WP_019917416_1] or phbB [WP_024300358_1] or WP_088178174.1.
- (R)-3-Hydroxyoctadecanoyl-[acyl-carrier protein] → H2O + Trans-octadec-2-enoyl-[acyl-carrier protein] in the cytosol. 3-hydroxyacyl-[acyl-carrier-protein] dehydratase (n-C18:0) (EC 4.2.1.61), encoded by fabZ [WP_019918215_1].
- H+ + Nicotinamide adenine dinucleotide - reduced + Trans-octadec-2-enoyl-[acyl-carrier protein] → Nicotinamide adenine dinucleotide + Octadecanoyl-ACP (n-C18:0ACP) in the cytosol. Enoyl-[acyl-carrier-protein] reductase (NADH) (n-C18:0) (EC 1.3.1.9), encoded by fabI [WP_019916322_1] or METFAM1_RS0103870 [WP_019918251_1] or fabI [WP_019918989_1].
- H+ + Nicotinamide adenine dinucleotide phosphate - reduced + Trans-octadec-2-enoyl-[acyl-carrier protein] → Nicotinamide adenine dinucleotide phosphate + Octadecanoyl-ACP (n-C18:0ACP) in the cytosol. Enoyl-[acyl-carrier-protein] reductase (NADPH) (n-C18:0) (EC 1.3.1.10), encoded by fabI [WP_019916322_1] or fabI [WP_019918989_1].
- Acyl carrier protein + ATP + Tetradecanoate (n-C14:0) → AMP + Myristoyl-ACP (n-C14:0ACP) + Diphosphate in the cytosol. Acyl-[acyl-carrier-protein] synthetase (n-C14:0) (EC 6.2.1.20), encoded by METFAM1_RS0114960 [WP_019916190_1] or aas [WP_019916193_1] or (aas [WP_019916193_1] and acpP [WP_019917806_1]).
- Acyl carrier protein + ATP + Tetradecenoate (n-C14:1) → AMP + Diphosphate + Cis-tetradec-7-enoyl-[acyl-carrier protein] (n-C14:1) in the cytosol. Acyl-[acyl-carrier-protein] synthetase  (n-C14:1) (EC 6.2.1.20), encoded by METFAM1_RS0114960 [WP_019916190_1] or aas [WP_019916193_1] or (aas [WP_019916193_1] and acpP [WP_019917806_1]).
- H+ + Malonyl-[acyl-carrier protein] + Cis-tetradec-7-enoyl-[acyl-carrier protein] (n-C14:1) → 3-oxo-cis-palm-9-eoyl-[acyl-carrier protein] + Acyl carrier protein + CO2 in the cytosol. 3-oxoacyl-[acyl-carrier-protein] synthase (n-C16:1) (EC 2.3.1.41), encoded by METFAM1_RS0101830 [WP_019917803_1] or fabF [WP_024300379_1].
- 3-oxo-cis-palm-9-eoyl-[acyl-carrier protein] + H+ + Nicotinamide adenine dinucleotide phosphate - reduced → (R)-3-hydroxy-cis-palm-9-eoyl-[acyl-carrier protein] + Nicotinamide adenine dinucleotide phosphate in the cytosol. 3-oxoacyl-[acyl-carrier-protein] reductase (n-C16:1) (EC 1.1.1.100), encoded by METFAM1_RS0100185 [WP_019917416_1] or phbB [WP_024300358_1] or WP_088178174.1.
- (R)-3-hydroxy-cis-palm-9-eoyl-[acyl-carrier protein] → H2O + Trans-3-cis-9-palmitoleoyl-[acyl-carrier protein] in the cytosol. 3-hydroxyacyl-[acyl-carrier-protein] dehydratase (n-C16:1) (EC 4.2.1.61), encoded by fabZ [WP_019918215_1].
- H+ + Nicotinamide adenine dinucleotide - reduced + Trans-3-cis-9-palmitoleoyl-[acyl-carrier protein] → Cis-hexadec-9-enoyl-[acyl-carrier protein] (n-C16:1) + Nicotinamide adenine dinucleotide in the cytosol. Enoyl-[acyl-carrier-protein] reductase (NADH) (n-C16:1) (EC 1.3.1.9), encoded by fabI [WP_019916322_1] or METFAM1_RS0103870 [WP_019918251_1] or fabI [WP_019918989_1].
- H+ + Cis-hexadec-9-enoyl-[acyl-carrier protein] (n-C16:1) + Malonyl-[acyl-carrier protein] → 3-oxo-cis-vacc-11-enoyl-[acyl-carrier protein] + Acyl carrier protein + CO2 in the cytosol. 3-oxoacyl-[acyl-carrier-protein] synthase (n-C18:1) (EC 2.3.1.179), encoded by METFAM1_RS0101830 [WP_019917803_1] or fabF [WP_024300379_1].
- 3-oxo-cis-vacc-11-enoyl-[acyl-carrier protein] + H+ + Nicotinamide adenine dinucleotide phosphate - reduced → (R)-3-hydroxy-cis-vacc-11-enoyl-[acyl-carrier protein] + Nicotinamide adenine dinucleotide phosphate in the cytosol. 3-oxoacyl-[acyl-carrier-protein] reductase (n-C18:1) (EC 1.1.1.100), encoded by METFAM1_RS0100185 [WP_019917416_1] or phbB [WP_024300358_1] or WP_088178174.1.
- (R)-3-hydroxy-cis-vacc-11-enoyl-[acyl-carrier protein] → H2O + Trans-3-cis-11-vacceoyl-[acyl-carrier protein] in the cytosol. 3-hydroxyacyl-[acyl-carrier-protein] dehydratase (n-C18:1) (EC 4.2.1.61), encoded by fabZ [WP_019918215_1].
- H+ + Nicotinamide adenine dinucleotide - reduced + Trans-3-cis-11-vacceoyl-[acyl-carrier protein] → Nicotinamide adenine dinucleotide + Cis-octadec-11-enoyl-[acyl-carrier protein] (n-C18:1) in the cytosol. Enoyl-[acyl-carrier-protein] reductase (NADH) (n-C18:1) (EC 1.3.1.9), encoded by fabI [WP_019916322_1] or METFAM1_RS0103870 [WP_019918251_1] or fabI [WP_019918989_1].
- H+ + Nicotinamide adenine dinucleotide phosphate - reduced + Trans-3-cis-11-vacceoyl-[acyl-carrier protein] → Nicotinamide adenine dinucleotide phosphate + Cis-octadec-11-enoyl-[acyl-carrier protein] (n-C18:1) in the cytosol. Enoyl-[acyl-carrier-protein] reductase (NADPH) (n-C18:1) (EC 1.3.1.10), encoded by fabI [WP_019916322_1] or fabI [WP_019918989_1].
- Acyl carrier protein + ATP + Hexadecanoate (n-C16:0) → AMP + Palmitoyl-ACP (n-C16:0ACP) + Diphosphate in the cytosol. Acyl-[acyl-carrier-protein] synthetase  (n-C16:0) (EC 6.2.1.20), encoded by METFAM1_RS0114960 [WP_019916190_1] or aas [WP_019916193_1] or (aas [WP_019916193_1] and acpP [WP_019917806_1]).
- Acyl carrier protein + ATP + Hexadecenoate (n-C16:1) → AMP + Cis-hexadec-9-enoyl-[acyl-carrier protein] (n-C16:1) + Diphosphate in the cytosol. Acyl-[acyl-carrier-protein] synthetase  (n-C16:1), encoded by METFAM1_RS0114960 [WP_019916190_1] or aas [WP_019916193_1] or (aas [WP_019916193_1] and acpP [WP_019917806_1]).
- Acyl carrier protein + ATP + Octadecenoate (n-C18:1) → AMP + Cis-octadec-11-enoyl-[acyl-carrier protein] (n-C18:1) + Diphosphate in the cytosol. Acyl-[acyl-carrier-protein] synthetase  (n-C18:1), encoded by METFAM1_RS0114960 [WP_019916190_1] or aas [WP_019916193_1] or (aas [WP_019916193_1] and acpP [WP_019917806_1]).
- Acyl carrier protein + ATP + Octadecanoate (n-C18:0) → AMP + Octadecanoyl-ACP (n-C18:0ACP) + Diphosphate in the cytosol. Acyl-[acyl-carrier-protein] synthetase  (n-C18:0) (EC 6.2.1.20), encoded by METFAM1_RS0114960 [WP_019916190_1] or (aas [WP_019916193_1] and acpP [WP_019917806_1]).
- Acyl carrier protein + ATP + Dodecanoate (n-C12:0) → AMP + Dodecanoyl-ACP (n-C12:0ACP) + Diphosphate in the cytosol. Acyl-[acyl-carrier-protein] synthetase  (n-C12:0) (EC 6.2.1.), encoded by METFAM1_RS0114960 [WP_019916190_1] or (aas [WP_019916193_1] and acpP [WP_019917806_1]).
- Acyl carrier protein + ATP + Decanoate (n-C10:0) → AMP + Decanoyl-ACP (n-C10:0ACP) + Diphosphate in the cytosol. Acyl-[acyl-carrier-protein] synthetase  (n-C10:0) (EC 6.2.1.20), encoded by METFAM1_RS0114960 [WP_019916190_1] or (aas [WP_019916193_1] and acpP [WP_019917806_1]).
- Decanoyl-ACP (n-C10:0ACP) + H2O → Acyl carrier protein + Decanoate (n-C10:0) + H+ in the cytosol. Fatty-acyl-ACP hydrolase (EC 3.1.2.21), no gene assigned.
- Acyl carrier protein + ATP + Octanoate (n-C8:0) → AMP + Octanoyl-ACP (n-C8:0ACP) + Diphosphate in the cytosol. Acyl-[acyl-carrier-protein] synthetase  (n-C8:0) (EC 6.2.1.), encoded by METFAM1_RS0114960 [WP_019916190_1] or (aas [WP_019916193_1] and acpP [WP_019917806_1]).
- H+ + Nicotinamide adenine dinucleotide phosphate - reduced + Trans-3-cis-9-palmitoleoyl-[acyl-carrier protein] → Cis-hexadec-9-enoyl-[acyl-carrier protein] (n-C16:1) + Nicotinamide adenine dinucleotide phosphate in the cytosol. Enoyl-[acyl-carrier-protein] reductase (NADPH) (n-C16:1) (EC 1.3.1.10), encoded by fabI [WP_019916322_1] or fabI [WP_019918989_1].
- H+ + Nicotinamide adenine dinucleotide phosphate - reduced + Trans-Hexadec-2-enoyl-[acyl-carrier protein] → Nicotinamide adenine dinucleotide phosphate + Palmitoyl-ACP (n-C16:0ACP) in the cytosol. Enoyl-[acyl-carrier-protein] reductase (NADPH) (n-C16:0) (EC 1.3.1.10), encoded by fabI [WP_019916322_1] or fabI [WP_019918989_1].
- H+ + Nicotinamide adenine dinucleotide phosphate - reduced + Trans-Tetradec-2-enoyl-[acyl-carrier protein] → Myristoyl-ACP (n-C14:0ACP) + Nicotinamide adenine dinucleotide phosphate in the cytosol. Enoyl-[acyl-carrier-protein] reductase (NADPH) (n-C14:0) (EC 2.3.1.86), encoded by fabI [WP_019916322_1] or fabI [WP_019918989_1].
- H+ + Nicotinamide adenine dinucleotide phosphate - reduced + Trans-Dodec-2-enoyl-[acyl-carrier protein] → Dodecanoyl-ACP (n-C12:0ACP) + Nicotinamide adenine dinucleotide phosphate in the cytosol. Enoyl-[acyl-carrier-protein] reductase (NADPH) (n-C12:0) (EC 2.3.1.86), encoded by fabI [WP_019916322_1] or fabI [WP_019918989_1].
- H+ + Nicotinamide adenine dinucleotide phosphate - reduced + Trans-Dec-2-enoyl-[acyl-carrier protein] → Decanoyl-ACP (n-C10:0ACP) + Nicotinamide adenine dinucleotide phosphate in the cytosol. Enoyl-[acyl-carrier-protein] reductase (NADPH) (n-C10:0) (EC 2.3.1.86), encoded by fabI [WP_019916322_1] or fabI [WP_019918989_1].
- Trans-Dec-2-enoyl-[acyl-carrier protein] ⇌ Cis-dec-3-enoyl-[acyl-carrier protein] (n-C10:1) in the cytosol. Trans-2-decenoyl-ACP isomerase, encoded by fabZ [WP_019918215_1].
- Cis-dec-3-enoyl-[acyl-carrier protein] (n-C10:1) + H+ + Malonyl-[acyl-carrier protein] → 3-oxo-cis-dodec-5-enoyl-[acyl-carrier protein] + Acyl carrier protein + CO2 in the cytosol. 3-oxoacyl-[acyl-carrier-protein] synthase (n-C12:1) (EC 2.3.1.41), encoded by METFAM1_RS0101830 [WP_019917803_1] or fabF [WP_024300379_1].
- 3-oxo-cis-dodec-5-enoyl-[acyl-carrier protein] + H+ + Nicotinamide adenine dinucleotide phosphate - reduced → (R)-3-hydroxy-cis-dodec-5-enoyl-[acyl-carrier protein] + Nicotinamide adenine dinucleotide phosphate in the cytosol. 3-oxoacyl-[acyl-carrier-protein] reductase (n-C12:1) (EC 1.1.1.100), encoded by METFAM1_RS0100185 [WP_019917416_1] or phbB [WP_024300358_1] or WP_088178174.1.
- (R)-3-hydroxy-cis-dodec-5-enoyl-[acyl-carrier protein] → H2O + Trans-3-cis-5-dodecenoyl-[acyl-carrier protein] in the cytosol. 3-hydroxyacyl-[acyl-carrier-protein] dehydratase (n-C12:1) (EC 4.2.1.61), encoded by fabZ [WP_019918215_1].
- H+ + Nicotinamide adenine dinucleotide - reduced + Trans-3-cis-5-dodecenoyl-[acyl-carrier protein] → Cis-dodec-5-enoyl-[acyl-carrier protein] (n-C12:1) + Nicotinamide adenine dinucleotide in the cytosol. Enoyl-[acyl-carrier-protein] reductase (NADH) (n-C12:1) (EC 1.3.1.9), encoded by fabI [WP_019916322_1] or METFAM1_RS0103870 [WP_019918251_1] or fabI [WP_019918989_1].
- Cis-dodec-5-enoyl-[acyl-carrier protein] (n-C12:1) + H+ + Malonyl-[acyl-carrier protein] → 3-oxo-cis-myristol-7-eoyl-[acyl-carrier protein] + Acyl carrier protein + CO2 in the cytosol. 3-oxoacyl-[acyl-carrier-protein] synthase (n-C14:1) (EC 2.3.1.41), encoded by METFAM1_RS0101830 [WP_019917803_1] or fabF [WP_024300379_1].
- 3-oxo-cis-myristol-7-eoyl-[acyl-carrier protein] + H+ + Nicotinamide adenine dinucleotide phosphate - reduced → (R)-3-hydroxy-cis-myristol-7-eoyl-[acyl-carrier protein] + Nicotinamide adenine dinucleotide phosphate in the cytosol. 3-oxoacyl-[acyl-carrier-protein] reductase (n-C14:1) (EC 1.1.1.100), encoded by METFAM1_RS0100185 [WP_019917416_1] or phbB [WP_024300358_1] or WP_088178174.1.
- (R)-3-hydroxy-cis-myristol-7-eoyl-[acyl-carrier protein] → H2O + Trans-3-cis-7-myristoleoyl-[acyl-carrier protein] in the cytosol. 3-hydroxyacyl-[acyl-carrier-protein] dehydratase (n-C14:1) (EC 4.2.1.61), encoded by fabZ [WP_019918215_1].
- H+ + Nicotinamide adenine dinucleotide - reduced + Trans-3-cis-7-myristoleoyl-[acyl-carrier protein] → Nicotinamide adenine dinucleotide + Cis-tetradec-7-enoyl-[acyl-carrier protein] (n-C14:1) in the cytosol. Enoyl-[acyl-carrier-protein] reductase (NADH) (n-C14:1) (EC 1.3.1.9), encoded by fabI [WP_019916322_1] or METFAM1_RS0103870 [WP_019918251_1] or fabI [WP_019918989_1].
- H+ + Nicotinamide adenine dinucleotide phosphate - reduced + Trans-3-cis-7-myristoleoyl-[acyl-carrier protein] → Nicotinamide adenine dinucleotide phosphate + Cis-tetradec-7-enoyl-[acyl-carrier protein] (n-C14:1) in the cytosol. Enoyl-[acyl-carrier-protein] reductase (NADPH) (n-C14:1) (EC 1.3.1.10), encoded by fabI [WP_019916322_1] or fabI [WP_019918989_1].
- H+ + Nicotinamide adenine dinucleotide phosphate - reduced + Trans-3-cis-5-dodecenoyl-[acyl-carrier protein] → Cis-dodec-5-enoyl-[acyl-carrier protein] (n-C12:1) + Nicotinamide adenine dinucleotide phosphate in the cytosol. Enoyl-[acyl-carrier-protein] reductase (NADPH) (n-C12:1) (EC 1.3.1.10), encoded by fabI [WP_019916322_1] or fabI [WP_019918989_1].
- H+ + Nicotinamide adenine dinucleotide phosphate - reduced + Trans-Oct-2-enoyl-[acyl-carrier protein] → Nicotinamide adenine dinucleotide phosphate + Octanoyl-ACP (n-C8:0ACP) in the cytosol. Enoyl-[acyl-carrier-protein] reductase (NADPH) (n-C8:0) (EC 2.3.1.86), encoded by fabI [WP_019916322_1] or fabI [WP_019918989_1].
- H+ + Nicotinamide adenine dinucleotide phosphate - reduced + Trans-Hex-2-enoyl-[acyl-carrier protein] → Hexanoyl-ACP (n-C6:0ACP) + Nicotinamide adenine dinucleotide phosphate in the cytosol. Enoyl-[acyl-carrier-protein] reductase (NADPH) (n-C6:0) (EC 2.3.1.86), encoded by fabI [WP_019916322_1] or fabI [WP_019918989_1].
- But-2-enoyl-[acyl-carrier protein] + H+ + Nicotinamide adenine dinucleotide phosphate - reduced → Butyryl-ACP (n-C4:0ACP) + Nicotinamide adenine dinucleotide phosphate in the cytosol. Enoyl-[acyl-carrier-protein] reductase (NADPH) (n-C4:0) (EC 2.3.1.86), encoded by fabI [WP_019916322_1] or fabI [WP_019918989_1].
- 2 D-Alanine + ATP ⇌ ADP + D-Alanyl-D-alanine + H+ + Phosphate in the cytosol. D-alanine-D-alanine ligase (reversible) (EC 6.3.2.4), encoded by METFAM1_RS0109095 [WP_019919297_1].
- D-Alanyl-D-alanine + ATP + UDP-N-acetylmuramoyl-L-alanyl-D-gamma-glutamyl-meso-2,6-diaminopimelate → ADP + H+ + Phosphate + UDP-N-acetylmuramoyl-L-alanyl-D-glutamyl-meso-2,6-diaminopimeloyl-D-alanyl-D-alanine in the cytosol. UDP-N-acetylmuramoyl-L-alanyl-D-glutamyl-meso-2,6-diaminopimeloyl-D-alanyl-D-alanine synthetase (EC 6.3.2.10), encoded by METFAM1_RS0109065 [WP_019919291_1].
- Undecaprenyl phosphate + UDP-N-acetylmuramoyl-L-alanyl-D-glutamyl-meso-2,6-diaminopimeloyl-D-alanyl-D-alanine → Undecaprenyl-diphospho-N-acetylmuramoyl-L-alanyl-D-glutamyl-meso-2,6-diaminopimeloyl-D-alanyl-D-alanine + UMP in the cytosol. Phospho-N-acetylmuramoyl-pentapeptide-transferase (meso-2,6-diaminopimelate) (EC 2.7.8.13), encoded by mraY [WP_019919292_1].
- UDP-N-acetyl-D-glucosamine + Undecaprenyl-diphospho-N-acetylmuramoyl-L-alanyl-D-glutamyl-meso-2,6-diaminopimeloyl-D-alanyl-D-alanine → H+ + Undecaprenyl-diphospho-N-acetylmuramoyl-(N-acetylglucosamine)-L-ala-D-glu-meso-2,6-diaminopimeloyl-D-ala-D-ala + UDP in the cytosol. UDP-N-acetylglucosamine-N-acetylmuramyl-(pentapeptide)pyrophosphoryl-undecaprenol N-acetylglucosamine transferase (EC 2.4.1.227), encoded by murG [WP_019919295_1].
- Ethanolamine → Acetaldehyde + Ammonium in the cytosol. Ethanolamine ammonia-lyase (EC 4.3.1.7), encoded by METFAM1_RS0100255 [WP_019917434_1] and eutC [WP_019917436_1].
- ATP [cytosol] + Coenzyme A [cytosol] + Decanoate (n-C10:0) [periplasm] + H+ [periplasm] → AMP [cytosol] + Decanoyl-CoA (n-C10:0CoA) [cytosol] + H+ [cytosol] + Diphosphate [cytosol]. Fatty-acid-CoA ligase (decanoate transport via vectoral Co-A coupling), encoded by METFAM1_RS0113385 [WP_019915836_1] or METFAM1_RS0117980 [WP_019916871_1] or METFAM1_RS0109445 [WP_019919366_1].
- ATP [cytosol] + Coenzyme A [cytosol] + Dodecanoate (n-C12:0) [periplasm] + H+ [periplasm] → AMP [cytosol] + Dodecanoyl-CoA (n-C12:0CoA) [cytosol] + H+ [cytosol] + Diphosphate [cytosol]. Fatty-acid-CoA ligase (dodecanoate transport via vectoral Co-A coupling), encoded by METFAM1_RS0113385 [WP_019915836_1] or METFAM1_RS0117980 [WP_019916871_1] or METFAM1_RS0109445 [WP_019919366_1].
- ATP [cytosol] + Coenzyme A [cytosol] + H+ [periplasm] + Tetradecanoate (n-C14:0) [periplasm] → AMP [cytosol] + H+ [cytosol] + Diphosphate [cytosol] + Tetradecanoyl-CoA (n-C14:0CoA) [cytosol]. Fatty-acid-CoA ligase (tetradecanoate transport via vectoral Co-A coupling), encoded by METFAM1_RS0113385 [WP_019915836_1] or METFAM1_RS0117980 [WP_019916871_1] or METFAM1_RS0109445 [WP_019919366_1].
- H2O + Tetradecanoyl-CoA (n-C14:0CoA) → Coenzyme A + H+ + Tetradecanoate (n-C14:0) in the cytosol. Fatty-acid-CoA thioesterase (tetradecanoate) (EC 3.1.2.2), encoded by METFAM1_RS0113780 [WP_019915917_1].
- ATP [cytosol] + Coenzyme A [cytosol] + H+ [periplasm] + Tetradecenoate (n-C14:1) [periplasm] → AMP [cytosol] + H+ [cytosol] + Diphosphate [cytosol] + Tetradecenoyl-CoA (n-C14:1CoA) [cytosol]. Fatty-acid-CoA ligase (tetradecenoate transport via vectoral Co-A coupling), encoded by METFAM1_RS0113385 [WP_019915836_1] or METFAM1_RS0117980 [WP_019916871_1] or METFAM1_RS0109445 [WP_019919366_1].
- ATP [cytosol] + Coenzyme A [cytosol] + H+ [periplasm] + Hexadecanoate (n-C16:0) [periplasm] → AMP [cytosol] + H+ [cytosol] + Palmitoyl-CoA (n-C16:0CoA) [cytosol] + Diphosphate [cytosol]. Fatty-acid-CoA ligase (hexadecanoate transport via vectoral Co-A coupling), encoded by METFAM1_RS0113385 [WP_019915836_1] or METFAM1_RS0117980 [WP_019916871_1] or METFAM1_RS0109445 [WP_019919366_1].
- H2O + Palmitoyl-CoA (n-C16:0CoA) → Coenzyme A + H+ + Hexadecanoate (n-C16:0) in the cytosol. Fatty-acid-CoA thioesterase (hexadecanoate) (EC 3.1.2.22), encoded by METFAM1_RS0113780 [WP_019915917_1].
- ATP [cytosol] + Coenzyme A [cytosol] + H+ [periplasm] + Hexadecenoate (n-C16:1) [periplasm] → AMP [cytosol] + H+ [cytosol] + Hexadecenoyl-CoA (n-C16:1CoA) [cytosol] + Diphosphate [cytosol]. Fatty-acid-CoA ligase (hexadecenoate transport via vectoral Co-A coupling), encoded by METFAM1_RS0113385 [WP_019915836_1] or METFAM1_RS0117980 [WP_019916871_1] or METFAM1_RS0109445 [WP_019919366_1].
- H2O + Hexadecenoyl-CoA (n-C16:1CoA) → Coenzyme A + H+ + Hexadecenoate (n-C16:1) in the cytosol. Fatty-acid-CoA thioesterase (hexadecenoate), encoded by METFAM1_RS0113780 [WP_019915917_1].
- ATP [cytosol] + Coenzyme A [cytosol] + H+ [periplasm] + Octadecanoate (n-C18:0) [periplasm] → AMP [cytosol] + H+ [cytosol] + Diphosphate [cytosol] + Stearoyl-CoA (n-C18:0CoA) [cytosol]. Fatty-acid-CoA ligase (octadecanoate transport via vectoral Co-A coupling), encoded by METFAM1_RS0113385 [WP_019915836_1] or METFAM1_RS0117980 [WP_019916871_1] or METFAM1_RS0109445 [WP_019919366_1].
- ATP [cytosol] + Coenzyme A [cytosol] + H+ [periplasm] + Octadecenoate (n-C18:1) [periplasm] → AMP [cytosol] + H+ [cytosol] + Octadecenoyl-CoA (n-C18:1CoA) [cytosol] + Diphosphate [cytosol]. Fatty-acid-CoA ligase (octadecenoate transport via vectoral Co-A coupling), encoded by METFAM1_RS0113385 [WP_019915836_1] or METFAM1_RS0117980 [WP_019916871_1] or METFAM1_RS0109445 [WP_019919366_1].
- ATP [cytosol] + Coenzyme A [cytosol] + H+ [periplasm] + Hexanoate (n-C6:0) [periplasm] → AMP [cytosol] + H+ [cytosol] + Hexanoyl-CoA (n-C6:0CoA) [cytosol] + Diphosphate [cytosol]. Fatty-acid-CoA ligase (hexanoate transport via vectoral Co-A coupling), encoded by METFAM1_RS0113385 [WP_019915836_1] or METFAM1_RS0117980 [WP_019916871_1] or METFAM1_RS0109445 [WP_019919366_1].
- ATP [cytosol] + Coenzyme A [cytosol] + H+ [periplasm] + Octanoate (n-C8:0) [periplasm] → AMP [cytosol] + H+ [cytosol] + Octanoyl-CoA (n-C8:0CoA) [cytosol] + Diphosphate [cytosol]. Fatty-acid-CoA ligase (octanoate transport via vectoral Co-A coupling), encoded by METFAM1_RS0113385 [WP_019915836_1] or METFAM1_RS0117980 [WP_019916871_1] or METFAM1_RS0109445 [WP_019919366_1].
- H2O + Octanoyl-CoA (n-C8:0CoA) → Coenzyme A + H+ + Octanoate (n-C8:0) in the cytosol. Fatty-acid-CoA thioesterase (octanoate), no gene assigned.
- Acetyl-CoA + D-Glucosamine 1-phosphate → N-Acetyl-D-glucosamine 1-phosphate + Coenzyme A + H+ in the cytosol. Glucosamine-1-phosphate N-acetyltransferase (EC 2.3.1.157), encoded by glmU [WP_019916507_1].
- N-Acetyl-D-glucosamine 1-phosphate + H+ + UTP → Diphosphate + UDP-N-acetyl-D-glucosamine in the cytosol. UDP-N-acetylglucosamine diphosphorylase (EC 2.7.7.23), encoded by glmU [WP_019916507_1].
- Phosphoenolpyruvate + UDP-N-acetyl-D-glucosamine → Phosphate + UDP-N-acetyl-3-O-(1-carboxyvinyl)-D-glucosamine in the cytosol. UDP-N-acetylglucosamine 1-carboxyvinyltransferase (EC 2.5.1.7), encoded by murA [WP_019919465_1].
- H+ + Nicotinamide adenine dinucleotide phosphate - reduced + UDP-N-acetyl-3-O-(1-carboxyvinyl)-D-glucosamine → Nicotinamide adenine dinucleotide phosphate + UDP-N-acetylmuramate in the cytosol. UDP-N-acetylenolpyruvoylglucosamine reductase (EC 1.3.1.98), encoded by murB [WP_019918857_1].
- L-Alanine + ATP + UDP-N-acetylmuramate → ADP + H+ + Phosphate + UDP-N-acetylmuramoyl-L-alanine in the cytosol. UDP-N-acetylmuramoyl-L-alanine synthetase (EC 6.3.2.8), encoded by murC [WP_019919296_1].
- ATP + D-Glutamate + UDP-N-acetylmuramoyl-L-alanine → ADP + H+ + Phosphate + UDP-N-acetylmuramoyl-L-alanyl-D-glutamate in the cytosol. UDP-N-acetylmuramoyl-L-alanyl-D-glutamate synthetase (EC 6.3.2.9), encoded by murD [WP_024300598_1].
- Meso-2,6-Diaminoheptanedioate + ATP + UDP-N-acetylmuramoyl-L-alanyl-D-glutamate → ADP + H+ + Phosphate + UDP-N-acetylmuramoyl-L-alanyl-D-gamma-glutamyl-meso-2,6-diaminopimelate in the cytosol. UDP-N-acetylmuramoyl-L-alanyl-D-glutamyl-meso-2,6-diaminopimelate synthetase (EC 6.3.2.13), encoded by METFAM1_RS0109060 [WP_019919290_1].
- CTP + D-Glucose 1-phosphate + H+ ⇌ Diphosphate + CDP-glucose in the cytosol. Alpha-D-glucose cytidylyltransferase (EC 2.7.7.33), no gene assigned.
- CDP-glucose → H2O + CDP-4-dehydro-6-deoxy-D-glucose in the cytosol. CDP glucose 4 6 dehydratase (EC 4.2.1.45), no gene assigned.
- H+ + Nicotinamide adenine dinucleotide - reduced + CDP-4-dehydro-6-deoxy-D-glucose → H2O + Nicotinamide adenine dinucleotide + CDP-4-dehydro-3-6-dideoxy-D-glucose in the cytosol. CDP 4 dehydro 6 deoxyglucose reductase, no gene assigned.
- H+ + Nicotinamide adenine dinucleotide - reduced + CDP-4-dehydro-3-6-dideoxy-D-glucose → Nicotinamide adenine dinucleotide + CDP-abequose in the cytosol. CDP abequose synthase, no gene assigned.
- CDP-abequose + Undecaprenyl diphosphate galactose-rhamnose-mannose → CDP + H+ + Undecaprenyl diphosphate galactose-rhamnose-mannose-abequose in the cytosol. Abequosyl transferase, no gene assigned.
- Acetyl-CoA + Undecaprenyl diphosphate galactose-rhamnose-mannose-abequose → Coenzyme A + Undecaprenyl diphosphate galactose-rhamnose-mannose-abequose-acetyl in the cytosol. O-antigen Acetyl-Transferase, no gene assigned.
- DTTP + D-Glucose 1-phosphate + H+ → DTDPglucose + Diphosphate in the cytosol. Glucose-1-phosphate thymidylyltransferase (EC 2.7.7.24), encoded by rfbA [WP_019918778_1].
- DTDPglucose → DTDP-4-dehydro-6-deoxy-D-glucose + H2O in the cytosol. DTDPglucose 4,6-dehydratase (EC 4.2.1.46), encoded by pseB [WP_019915710_1] or rfbB [WP_019918780_1].
- DTDP-4-dehydro-6-deoxy-D-glucose → DTDP-4-dehydro-6-deoxy-L-mannose in the cytosol. DTDP-4-dehydrorhamnose 3,5-epimerase (EC 5.1.3.13), encoded by rfbC [WP_019918777_1].
- DTDP-4-dehydro-6-deoxy-L-mannose + H+ + Nicotinamide adenine dinucleotide phosphate - reduced → DTDP-L-rhamnose + Nicotinamide adenine dinucleotide phosphate in the cytosol. DTDP-4-dehydrorhamnose reductase (EC 1.1.1.133), encoded by rfbD [WP_019918779_1].
- DTDP-L-rhamnose + Undecaprenyl diphosphate galactose → DTDP + H+ + Undecaprenyl diphosphate galactose-rhamnose in the cytosol. Rhamnosyl transferase, no gene assigned.
- GDP-D-mannose + Undecaprenyl diphosphate galactose-rhamnose → GDP + H+ + Undecaprenyl diphosphate galactose-rhamnose-mannose in the cytosol. Mannosyl transferase, no gene assigned.
- D-Glucose 1-phosphate + H+ + UTP → Diphosphate + UDPglucose in the cytosol. UTP-glucose-1-phosphate uridylyltransferase (irreversible) (EC 2.7.7.9), encoded by murU [WP_019916880_1] or galU [WP_020164771_1].
- H2O + 2 Nicotinamide adenine dinucleotide + UDPglucose → 3 H+ + 2 Nicotinamide adenine dinucleotide - reduced + UDP-D-glucuronate in the cytosol. UDPglucose 6-dehydrogenase (EC 1.1.1.22), encoded by METFAM1_RS0103495 [WP_019918168_1].
- D-Fructose 6-phosphate + L-Glutamine → D-Glucosamine 6-phosphate + L-Glutamate in the cytosol. Glutamine-fructose-6-phosphate transaminase (EC 2.6.1.16), encoded by glmS [WP_019916508_1] or METFAM1_RS0112485 [WP_020163141_1].
- D-Glucosamine 1-phosphate ⇌ D-Glucosamine 6-phosphate in the cytosol. Phosphoglucosamine mutase (EC 5.4.2.10), encoded by glmM [WP_019917511_1].
- D-Glutamate ⇌ L-Glutamate in the cytosol. Glutamate racemase (EC 5.1.1.3), encoded by murI [WP_019917038_1].
- H2O + 1D-myo-Inositol 1-phosphate → Myo-Inositol + Phosphate in the cytosol. Myo-inositol 1-phosphatase (EC 3.1.3.25), encoded by METFAM1_RS0101485 [WP_019917716_1] or METFAM1_RS0110230 [WP_019919519_1].
- H2O + Undecaprenyl diphosphate → H+ + Phosphate + Undecaprenyl phosphate in the cytosol. Undecaprenyl-diphosphatase, encoded by METFAM1_RS0113700 [WP_019915899_1].
- 2 H+ + Undecaprenyl phosphate + UDPgalactose → UMP + Undecaprenyl diphosphate galactose in the cytosol. Undecaprenol-phosphate galactosephosphotransferase, no gene assigned.
- Undecaprenyl phosphate + Uridine 5''-diphospho-{beta}-4-deoxy-4-amino-L-arabinose → Undecaprenyl phosphate-4-amino-4-deoxy-L-arabinose + UDP in the cytosol. Undecaprenyl phosphate 4-amino-4-deoxy L-arabinose synthase, encoded by METFAM1_RS0107550 [WP_019919002_1].
- GDP-D-mannose + H2O → GMP + 2 H+ + D-Mannose 1-phosphate in the cytosol. GDP-mannose phyrophosphatase (EC 3.6.1.21), no gene assigned.
- GDP + H+ + D-Mannose 1-phosphate → GDP-D-mannose + Phosphate in the cytosol. Mannose-1-phosphate guanylyltransferase (GDP) (EC 2.7.7.22), encoded by METFAM1_RS0119060 [WP_019917141_1].